Transport in Bifidobacteriaceae bacterium N170
Subsystem of 2021364.4 (emmamglass/Gardnerella_Pangenome), a genome-scale metabolic model of Bifidobacteriaceae bacterium N170. It holds 42 reactions.
The model file names no subsystems; reactions are grouped by the subsystem or pathway that their identifiers have in BiGG, VMH, KEGG or MetaCyc, so a group may be only a fragment of its pathway.

- Squalene 2,3-oxide [extracellular] <-> Squalene 2,3-oxide [cytosol]. Squalene-2,3-epoxide endoplamic reticular transport, no gene assigned.
- 2 H+ [extracellular] + K+ [extracellular] <-> 2 H+ [cytosol] + K+ [cytosol]. electrogenic potassium:proton antiport, no gene assigned.
- O2 [extracellular] + 4 Fe2+ [extracellular] + 4 H+ [extracellular] <-> 2 H2O [cytosol] + 4 fe3 [cytosol]. Ferric Iron Updtake (Oxidizing), Plasma Membrane, no gene assigned.
- 2 H+ [extracellular] + Mg [extracellular] <-> 2 H+ [cytosol] + Mg [cytosol]. magnesium (Mg+2) transport in/out via proton antiport (periplasm), no gene assigned.
- 3MOP [extracellular] <-> 3MOP [cytosol]. 3Mop Reversible Trasport, no gene assigned.
- methymenaquinol 7 [extracellular] + Manganese(IV) oxide [extracellular] + 2 H+ [extracellular] <-> methylmenaquinone 7 [cytosol] + 2 H2O [cytosol] + Mn2+ [cytosol]. Manganese oxide reductase, no gene assigned.
- Mn2+ [extracellular] + H+ [extracellular] <-> Mn2+ [cytosol] + H+ [cytosol]. manganese transport in via proton symport (EC 2.A.55.-.-), no gene assigned.
- methymenaquinol 7 [extracellular] + 2 Co3+ [extracellular] <-> 2 H+ [cytosol] + 2 Co2+ [cytosol] + methylmenaquinone 7 [cytosol]. Co(III) Reductase: S. oneidensis, no gene assigned.
- H+ [extracellular] + Co2+ [extracellular] <-> H+ [cytosol] + Co2+ [cytosol]. cobalt (Co+2) transport out via proton antiport (periplasm), no gene assigned.
- 2 fe3 [extracellular] + methymenaquinol 7 [extracellular] <-> 2 H+ [cytosol] + 2 Fe2+ [cytosol] + methylmenaquinone 7 [cytosol]. Fe (III) Reductase (methylmenaquinone 7: 2H per 2 e-), no gene assigned.
- Tetrathionate [extracellular] + methymenaquinol 7 [extracellular] <-> 2 H2S2O3 [cytosol] + methylmenaquinone 7 [cytosol]. Tetrathionate Reductase, no gene assigned.
- H+ [extracellular] <-> NADH [cytosol] + H+ [cytosol]. Nadh Transport, Glyoxysome, no gene assigned.
- Dethiobiotin [extracellular] <-> Dethiobiotin [cytosol]. Transport of dethiobiotin, mitochondrial, no gene assigned.
- 2 H+ [extracellular] + 2 L-Histidine [extracellular] <-> 2 H+ [cytosol] + 2 L-Histidine [cytosol]. Cotransport of L-histidine and H+, no gene assigned.
- Histidine [extracellular] + H+ [extracellular] <-> H+ [cytosol] + L-Histidine [cytosol]. rxn11327, no gene assigned.
- ps_BS [extracellular] <-> ps_BS [cytosol]. phosphatidylserine vacuolar transport, yeast-specific, no gene assigned.
- 4MOP [extracellular] <-> 4MOP [cytosol]. Transport of 4-methyl-2-oxopentanoate, mitochondrial, no gene assigned.
- 4 H+ [extracellular] <-> 4 H+ [cytosol]. RXN0-5267.cp, no gene assigned.
- 3 H+ [extracellular] + 2 Na+ [extracellular] <-> 3 H+ [cytosol] + 2 Na+ [cytosol]. sodium proton antiporter (H:NA is 1.5), no gene assigned.
- O2 [extracellular] <-> O2 [cytosol]. Trans-Rxn0-474.Cp, no gene assigned.
- Ca2+ [extracellular] + H+ [extracellular] <-> Ca2+ [cytosol] + H+ [cytosol]. calcium transport in/out via proton antiporter (EC 2.A.19.-.-), no gene assigned.
- TPP [extracellular] <-> TPP [cytosol]. Mitochondrial thiamine pyrophosphate carrier 1, no gene assigned.
- FADH2 [extracellular] <-> FADH2 [cytosol]. Intracellular_FADH2_transport, no gene assigned.
- L-Asparagine [extracellular] <-> L-Asparagine [cytosol]. Trans-Rxnbwi-115362.Ce.Maizeexp.Asn_Asn, no gene assigned.
- L-Tyrosine [extracellular] <-> L-Tyrosine [cytosol]. L-tyrosine transport via diffusion (extracellular to periplasm), no gene assigned.
- L-Isoleucine [extracellular] + Na+ [extracellular] <-> L-Isoleucine [cytosol] + Na+ [cytosol]. L-Isoleucine Transport In Via Sodium Symport, no gene assigned.
- L-Glutamate [extracellular] + L-Proline [extracellular] <-> L-Glutamate [cytosol] + L-Proline [cytosol]. -, no gene assigned.
- L-Glutamate [extracellular] + L-Aspartate [extracellular] <-> L-Glutamate [cytosol] + L-Aspartate [cytosol]. aspartate-glutamate peroxisomal shuttle, no gene assigned.
- 2 H+ [extracellular] + 2 L-Cysteine [extracellular] <-> 2 H+ [cytosol] + 2 L-Cysteine [cytosol]. Cotransport of L-cysteine and H+, no gene assigned.
- 2 L-Serine [extracellular] + 2 H+ [extracellular] <-> 2 L-Serine [cytosol] + 2 H+ [cytosol]. Cotransport of L-serine and H+, no gene assigned.
- L-Valine [extracellular] + Na+ [extracellular] <-> L-Valine [cytosol] + Na+ [cytosol]. L-Valine Transport In Via Sodium Symport, no gene assigned.
- 2 Cl- [extracellular] + H+ [extracellular] <-> H+ [cytosol] + 2 Cl- [cytosol]. Chloride/Proton Antiport, no gene assigned.
- 2 L-Phenylalanine [extracellular] + 2 H+ [extracellular] <-> 2 L-Phenylalanine [cytosol] + 2 H+ [cytosol]. Cotransport of L-phenylalanine and H+, no gene assigned.
- 2 L-Alanine [extracellular] + 2 H+ [extracellular] <-> 2 L-Alanine [cytosol] + 2 H+ [cytosol]. Cotransport of L-alanine and H+, no gene assigned.
- 2 H+ [extracellular] + 2 L-Leucine [extracellular] <-> 2 H+ [cytosol] + 2 L-Leucine [cytosol]. Cotransport of L-leucine and H+, no gene assigned.
- L-Lysine [extracellular] + H+ [extracellular] <-> L-Lysine [cytosol] + H+ [cytosol]. L-Lysine Transport Out Via Proton Antiport Reversible, no gene assigned.
- N2 [extracellular] <-> N2 [cytosol]. Nitrogen exchange, diffusion, no gene assigned.
- 2 L-Methionine [extracellular] + 2 H+ [extracellular] <-> 2 L-Methionine [cytosol] + 2 H+ [cytosol]. Cotransport of L-methionine and H+, no gene assigned.
- L-Arginine [extracellular] + L-Glutamine [extracellular] <-> L-Arginine [cytosol] + L-Glutamine [cytosol]. sodium independent glutamine/arginine exchange, no gene assigned.
- L-Tryptophan [extracellular] <-> L-Tryptophan [cytosol]. tryptophan uptake, no gene assigned.
- 2 Glycine [extracellular] + 2 H+ [extracellular] <-> 2 Glycine [cytosol] + 2 H+ [cytosol]. Cotransport of L-glycine and H+, no gene assigned.
- L-Threonine [extracellular] + Na+ [extracellular] <-> L-Threonine [cytosol] + Na+ [cytosol]. L-threonine  via sodium symport (periplasm), no gene assigned.